Pathway: Pyrimidine metabolism - Azospirillum ramasamyi
KEGG pathway azm00240
Organism: Azospirillum ramasamyi (Prokaryotes > Bacteria > Alphaproteobacteria > Azospirillum)
Projected from a reference pathway through KEGG orthologs, so not all of it need apply to this organism.
Class: Metabolism > Nucleotide metabolism

Pyrimidine degradation, uracil => beta-alanine, thymine => 3-aminoisobutanoate (module M00046, complete in this genome)
1) Uracil <=> 5,6-Dihydrouracil. 5,6-Dihydrouracil + NAD+ <=> Uracil + NADH + H+ (R00977, EC 1.3.1.1). Catalysed by dihydropyrimidine dehydrogenase (NAD+) subunit PreT: DM194_23010; dihydropyrimidine dehydrogenase (NAD+) subunit PreA: DM194_23015.
2) 5,6-Dihydrouracil <=> 3-Ureidopropionate. 5,6-Dihydrouracil + H2O <=> 3-Ureidopropionate (R02269, EC 3.5.2.2). Catalysed by dihydropyrimidinase: hydA (DM194_23030), hydA (DM194_20730).
3) 3-Ureidopropionate => beta-Alanine. 3-Ureidopropionate + H2O <=> beta-Alanine + CO2 + Ammonia (R00905, EC 3.5.1.6). Catalysed by beta-ureidopropionase / N-carbamoyl-L-amino-acid hydrolase: DM194_17895, DM194_23020.
4) New starting compound: Thymine <=> (R)-5,6-Dihydrothymine. (R)-5,6-Dihydrothymine + NAD+ <=> Thymine + NADH + H+ (R11026, EC 1.3.1.1). Catalysed by dihydropyrimidine dehydrogenase (NAD+) subunit PreT: DM194_23010; dihydropyrimidine dehydrogenase (NAD+) subunit PreA: DM194_23015.
5) (R)-5,6-Dihydrothymine <=> (R)-3-Ureidoisobutyrate. (R)-5,6-Dihydrothymine + H2O <=> (R)-3-Ureidoisobutyrate (R03055, EC 3.5.2.2). Catalysed by dihydropyrimidinase: hydA.
6) (R)-3-Ureidoisobutyrate => (R)-3-Amino-2-methylpropanoate. (R)-3-Ureidoisobutyrate + H2O <=> (R)-3-Amino-2-methylpropanoate + CO2 + Ammonia (R04666, EC 3.5.1.6). Catalysed by beta-ureidopropionase / N-carbamoyl-L-amino-acid hydrolase: DM194_17895, DM194_23020.

Pyrimidine ribonucleotide biosynthesis, UMP => UDP/UTP,CDP/CTP (module M00052, complete in this genome)
1) UMP <=> UDP. ATP + UMP <=> ADP + UDP (R00158, EC 2.7.4.22). Catalysed by uridylate kinase: DM194_03945.
2) UDP <=> UTP. ATP + UDP <=> ADP + UTP (R00156, EC 2.7.4.6). Catalysed by nucleoside-diphosphate kinase: DM194_03575.
3) UTP => CTP. ATP + UTP + Ammonia <=> ADP + Orthophosphate + CTP (R00571, EC 6.3.4.2). Catalysed by CTP synthase: DM194_05175. Alternatively: ATP + UTP + L-Glutamine + H2O <=> ADP + Orthophosphate + CTP + L-Glutamate (R00573, EC 6.3.4.2). Catalysed by CTP synthase: DM194_05175.
4) CTP <=> CDP. ATP + CDP <=> ADP + CTP (R00570, EC 2.7.4.6). Catalysed by nucleoside-diphosphate kinase: DM194_03575.

De novo pyrimidine biosynthesis, glutamine (+ PRPP) => UMP (module M00051, partly present)
1) L-Glutamine => Carbamoyl phosphate. 2 ATP + L-Glutamine + HCO3- + H2O <=> 2 ADP + Orthophosphate + L-Glutamate + Carbamoyl phosphate (R00575, EC 6.3.5.5). Catalysed by carbamoyl-phosphate synthase large subunit: DM194_00295; carbamoyl-phosphate synthase small subunit: DM194_03390.
2) Carbamoyl phosphate => N-Carbamoyl-L-aspartate. Carbamoyl phosphate + L-Aspartate <=> Orthophosphate + N-Carbamoyl-L-aspartate (R01397, EC 2.1.3.2). Catalysed by aspartate carbamoyltransferase catalytic subunit: pyrB (DM194_04930).
3) N-Carbamoyl-L-aspartate <=> (S)-Dihydroorotate. (S)-Dihydroorotate + H2O <=> N-Carbamoyl-L-aspartate (R01993, EC 3.5.2.3). Catalysed by dihydroorotase: DM194_22045, DM194_07485, DM194_04935.
4) (S)-Dihydroorotate <=> Orotate. (S)-Dihydroorotate + Quinone <=> Orotate + Hydroquinone (R01868, EC 1.3.5.2). Catalysed by dihydroorotate dehydrogenase: DM194_09650.
5) Orotate + 5-Phospho-alpha-D-ribose 1-diphosphate <=> Orotidine 5'-phosphate. Orotidine 5'-phosphate + Diphosphate <=> Orotate + 5-Phospho-alpha-D-ribose 1-diphosphate (R01870, EC 2.4.2.10). Catalysed by orotate phosphoribosyltransferase: DM194_02270.
6) Orotidine 5'-phosphate => UMP. Orotidine 5'-phosphate <=> UMP + CO2 (R00965, EC 4.1.1.23). Catalysed by orotidine-5'-phosphate decarboxylase: DM194_10415.

Pyrimidine deoxyribonucleotide biosynthesis, UDP => dTTP (module M00938, partly present)
1) UDP => dUDP. dUDP + Thioredoxin disulfide + H2O <=> Thioredoxin + UDP (R02018, EC 1.17.4.1). Catalysed by ribonucleoside-diphosphate reductase alpha chain: DM194_00470.
2) dUDP <=> dUTP. ATP + dUDP <=> ADP + dUTP (R02331, EC 2.7.4.6). Catalysed by nucleoside-diphosphate kinase: DM194_03575.
3) dUTP => dUMP. dUTP + H2O <=> dUMP + Diphosphate (R02100, EC 3.6.1.23). Catalysed by dUTP diphosphatase: DM194_11260.
4) dUMP => dTMP. 5,10-Methylenetetrahydrofolate + dUMP + NADPH + H+ <=> Tetrahydrofolate + dTMP + NADP+ (R06613, EC 2.1.1.148). Catalysed by thymidylate synthase (FAD): DM194_07220.
5) dTMP => dTDP. ATP + dTMP <=> ADP + dTDP (R02094, EC 2.7.4.9). Catalysed by dTMP kinase: DM194_06665.
6) dTDP <=> dTTP. ATP + dTDP <=> ADP + dTTP (R02093, EC 2.7.4.6). Catalysed by nucleoside-diphosphate kinase: DM194_03575.

Deoxyribonucleotide biosynthesis, ADP/GDP/CDP/UDP => dATP/dGTP/dCTP/dUTP (module M00053, partly present)
1) ADP => dADP. dADP + Thioredoxin disulfide + H2O <=> Thioredoxin + ADP (R02017, EC 1.17.4.1). Catalysed by ribonucleoside-diphosphate reductase alpha chain: DM194_00470.
2) dADP => dATP. ATP + dADP <=> ADP + dATP (R01137, EC 2.7.4.6). Catalysed by nucleoside-diphosphate kinase: DM194_03575.
3) New starting compound: GDP => dGDP. dGDP + Thioredoxin disulfide + H2O <=> GDP + Thioredoxin (R02019, EC 1.17.4.1). Catalysed by ribonucleoside-diphosphate reductase alpha chain: DM194_00470.
4) dGDP => dGTP. ATP + dGDP <=> ADP + dGTP (R01857, EC 2.7.4.6). Catalysed by nucleoside-diphosphate kinase: DM194_03575.
5) New starting compound: CDP => dCDP. dCDP + Thioredoxin disulfide + H2O <=> Thioredoxin + CDP (R02024, EC 1.17.4.1). Catalysed by ribonucleoside-diphosphate reductase alpha chain: DM194_00470.
6) dCDP <=> dCTP. ATP + dCDP <=> ADP + dCTP (R02326, EC 2.7.4.6). Catalysed by nucleoside-diphosphate kinase: DM194_03575.
7) New starting compound: UDP => dUDP. Reaction R02018 (DM194_00470), as in step 1 of module M00938.
8) dUDP <=> dUTP. Reaction R02331 (DM194_03575), as in step 2 of module M00938.

Further reactions
- 3-Oxopropanoate => 3-Hydroxypropanoate. 3-Hydroxypropanoate + NADP+ <=> 3-Oxopropanoate + NADPH + H+ (R09289, EC 1.1.1.-). Catalysed by 3-hydroxypropanoate dehydrogenase: DM194_18970.
- Uracil => UMP. UMP + Diphosphate <=> Uracil + 5-Phospho-alpha-D-ribose 1-diphosphate (R00966, EC 2.4.2.9). Catalysed by uracil phosphoribosyltransferase: DM194_10400.
- UMP => Uridine. UMP + H2O <=> Uridine + Orthophosphate (R00963, EC 3.1.3.5). Catalysed by 5'/3'-nucleotidase: DM194_04345; 5'-nucleotidase / UDP-sugar diphosphatase: DM194_16695, DM194_13545.
- Uracil <=> Pseudouridine 5'-phosphate. Uracil + D-Ribose 5-phosphate <=> Pseudouridine 5'-phosphate + H2O (R01055, EC 4.2.1.70). Catalysed by pseudouridylate synthase: DM194_00245.
- dUMP => dUDP. ATP + dUMP <=> ADP + dUDP (R02098, EC 2.7.4.9). Catalysed by dTMP kinase: DM194_06665.
- dUMP => Deoxyuridine. dUMP + H2O <=> Deoxyuridine + Orthophosphate (R02102, EC 3.1.3.5, 3.1.3.89). Catalysed by 5'/3'-nucleotidase: DM194_04345; 5'-nucleotidase: DM194_20475; 5'-nucleotidase / UDP-sugar diphosphatase: DM194_16695, DM194_13545.
- Deoxyuridine <=> Uracil. Deoxyuridine + Orthophosphate <=> Uracil + 2-Deoxy-D-ribose 1-phosphate (R02484, EC 2.4.2.4). Catalysed by thymidine phosphorylase: deoA (DM194_12685), DM194_24055.
- dTMP => Thymidine. dTMP + H2O <=> Thymidine + Orthophosphate (R01569, EC 3.1.3.5, 3.1.3.89). Catalysed by 5'/3'-nucleotidase: DM194_04345; 5'-nucleotidase: DM194_20475; 5'-nucleotidase / UDP-sugar diphosphatase: DM194_16695, DM194_13545.
- Thymidine <=> Thymine + 2-Deoxy-D-ribose 1-phosphate. Thymidine + Orthophosphate <=> Thymine + 2-Deoxy-D-ribose 1-phosphate (R01570, EC 2.4.2.4). Catalysed by thymidine phosphorylase: deoA, DM194_24055.
- dTTP => dTMP. dTTP + H2O <=> dTMP + Diphosphate (R11323, EC 3.6.1.9, 3.6.1.-). Catalysed by nucleoside triphosphate diphosphatase: DM194_16980; nucleoside triphosphate pyrophosphatase: DM194_11720, maf (DM194_23150).
- UTP => UMP. UTP + H2O <=> UMP + Diphosphate (R00662, EC 3.6.1.9, 3.6.1.-). Catalysed by nucleoside triphosphate diphosphatase: DM194_16980; nucleoside triphosphate pyrophosphatase: DM194_11720, maf.
- CTP => CMP. CTP + H2O <=> CMP + Diphosphate (R00515, EC 3.6.1.9, 3.6.1.-). Catalysed by nucleoside triphosphate diphosphatase: DM194_16980; nucleoside triphosphate pyrophosphatase: DM194_11720, maf.
- Cytosine => Uracil. Cytosine + H2O <=> Uracil + Ammonia (R00974, EC 3.5.4.1). Catalysed by cytosine/creatinine deaminase: DM194_16255.
- CMP => Cytidine. CMP + H2O <=> Cytidine + Orthophosphate (R00511, EC 3.1.3.5). Catalysed by 5'/3'-nucleotidase: DM194_04345; 5'-nucleotidase / UDP-sugar diphosphatase: DM194_16695, DM194_13545.
- CMP <=> CDP. ATP + CMP <=> ADP + CDP (R00512, EC 2.7.4.25). Catalysed by CMP/dCMP kinase: DM194_00450.
- dCMP => Deoxycytidine. dCMP + H2O <=> Deoxycytidine + Orthophosphate (R01664, EC 3.1.3.5, 3.1.3.89). Catalysed by 5'/3'-nucleotidase: DM194_04345; 5'-nucleotidase: DM194_20475; 5'-nucleotidase / UDP-sugar diphosphatase: DM194_16695, DM194_13545.
- dCMP <=> dCDP. ATP + dCMP <=> ADP + dCDP (R01665, EC 2.7.4.25). Catalysed by CMP/dCMP kinase: DM194_00450.
- 2'-Deoxy-5-hydroxymethylcytidine-5'-diphosphate => 2'-Deoxy-5-hydroxymethylcytidine-5'-triphosphate. 2'-Deoxy-5-hydroxymethylcytidine-5'-diphosphate + ATP <=> 2'-Deoxy-5-hydroxymethylcytidine-5'-triphosphate + ADP (R00139, EC 2.7.4.6). Catalysed by nucleoside-diphosphate kinase: DM194_03575.
- Deoxycytidine => Deoxyuridine. Deoxycytidine + H2O <=> Deoxyuridine + Ammonia (R02485, EC 3.5.4.5). Catalysed by cytidine deaminase: cdd (DM194_12700).
- dCTP => dUTP. dCTP + H2O <=> dUTP + Ammonia (R02325, EC 3.5.4.13). Catalysed by dCTP deaminase: DM194_08290.
- Cytidine => Uridine. Cytidine + H2O <=> Uridine + Ammonia (R01878, EC 3.5.4.5). Catalysed by cytidine deaminase: cdd.
- 5-Methylcytosine => Thymine. 5-Methylcytosine + H2O <=> Thymine + Ammonia (R01411, EC 3.5.4.1). Catalysed by cytosine/creatinine deaminase: DM194_16255.
- 2',3'-Cyclic UMP => 3'-UMP. 2',3'-Cyclic UMP + H2O <=> 3'-UMP (R03538, EC 3.1.4.16). Catalysed by 2',3'-cyclic-nucleotide 2'-phosphodiesterase: DM194_03045.
- 3'-UMP => Uridine. 3'-UMP + H2O <=> Uridine + Orthophosphate (R01877, EC 3.1.3.6). Catalysed by 5'/3'-nucleotidase: DM194_04345.
- 2',3'-Cyclic CMP => 3'-CMP. 2',3'-Cyclic CMP + H2O <=> 3'-CMP (R03929, EC 3.1.4.16). Catalysed by 2',3'-cyclic-nucleotide 2'-phosphodiesterase: DM194_03045.
- 3'-CMP => Cytidine. 3'-CMP + H2O <=> Cytidine + Orthophosphate (R02370, EC 3.1.3.6). Catalysed by 5'/3'-nucleotidase: DM194_04345.

Compounds on the reference map, across all species
UDP; DNA; RNA; CMP; CTP; L-Glutamine; UTP; Urea; beta-Alanine; UMP; Uracil; CDP; 5-Phospho-alpha-D-ribose 1-diphosphate; Carbamoyl phosphate; Thymine; Thymidine; 3-Oxopropanoate; dCMP; Orotate; Uridine; (S)-Dihydroorotate; dTDP; dTMP; dUMP; Cytosine; Malonate; 5,6-Dihydrouracil; N-Carbamoyl-L-aspartate; dCTP; dTTP; dUTP; Cytidine; Deoxyuridine; 2-Deoxy-D-ribose 1-phosphate; dCDP; Barbiturate; Deoxycytidine; 3',5'-Cyclic CMP; 3-Hydroxypropanoate; Orotidine 5'-phosphate; Pseudouridine 5'-phosphate; (R)-3-Amino-2-methylpropanoate; dUDP; 3'-UMP; Carbamate; Pseudouridine; Methylmalonate; 2',3'-Cyclic CMP; 2',3'-Cyclic UMP; 5-Methylcytosine; 3-Ureidopropionate; 5-Hydroxymethyldeoxycytidylate; 5-Methylbarbiturate; 3'-CMP; P1,P4-Bis(5'-uridyl) tetraphosphate; 2'-Deoxy-5-hydroxymethylcytidine-5'-diphosphate; 2'-Deoxy-5-hydroxymethylcytidine-5'-triphosphate; 3-Oxo-3-ureidopropanoate; (Z)-3-Ureidoacrylate peracid; (Z)-3-Peroxyaminoacrylate; Aminoacrylate; Ureidoacrylate; 3-Oxo-3-ureidoisobutyrate; (R)-5,6-Dihydrothymine; (R)-3-Ureidoisobutyrate; 3',5'-Cyclic UMP

Modules complete in this genome
- Pyrimidine degradation, uracil => beta-alanine, thymine => 3-aminoisobutanoate (M00046)
- Pyrimidine ribonucleotide biosynthesis, UMP => UDP/UTP,CDP/CTP (M00052)

Related pathways
- Pentose phosphate pathway; Arginine biosynthesis; Alanine, aspartate and glutamate metabolism; Valine, leucine and isoleucine degradation; beta-Alanine metabolism
